EMBL GEMs Bacteroides faecichinchillae JCM 17102: Galactose metabolism
Organism: Bacteroides faecichinchillae JCM 17102
3 reactions and 2 genes.
The model file names no subsystems; reactions are grouped by the subsystem or pathway that their identifiers have in BiGG, VMH, KEGG or MetaCyc, so a group may be only a fragment of its pathway.

1. Raffinose galactohydrolase, EC 3.2.1.22
   H2O + Raffinose → D-Galactose + Sucrose  (cytosol)
   Genes: WP_025074744.1

2. Beta-glucuronidase (tryptophanyl)
   H2O + Tryptophanyl-beta-D-glucuronide → D-Glucuronate + H+ + L-Tryptophan  (cytosol)
   Genes: WP_025075570.1

3. Glucuronosyltransferase (tryptophanyl)
   L-Tryptophan + UDP-D-glucuronate ⇌ UDP + Tryptophanyl-beta-D-glucuronide  (cytosol)